Enterobactin biosynthesis in Caballeronia sordidicola

Class: Siderophore biosynthesis. Proteins placed by automatic annotation (unreviewed entries).

Member. Genes: BSU04_18090 (A0A226X0E7)
  apo-[aryl-carrier protein] + CoA = holo-[aryl-carrier protein] + adenosine 3',5'-bisphosphate + H(+) [RHEA:48404]
  apo-[peptidyl-carrier protein] + CoA = holo-[peptidyl-carrier protein] + adenosine 3',5'-bisphosphate + H(+) [RHEA:46228]
